Organism: Agromyces ramosus. Proteins placed by automatic annotation (unreviewed entries).

Member: cytochrome-c oxidase (EC 7.1.1.9). Genes: EV187_2077 (A0A4Q7MDR3)
  4 Fe(II)-[cytochrome c] + O2 + 8 H(+)(in) = 4 Fe(III)-[cytochrome c] + 2 H2O + 4 H(+)(out) [RHEA:11436]

Pathway: oxidative phosphorylation (energy metabolism) in Agromyces ramosus.
